L-proline biosynthesis in Leptospira perdikensis

Class: Amino-acid biosynthesis. Proteins placed by automatic annotation (unreviewed entries).

Sub-pathway: L-glutamate 5-semialdehyde from L-glutamate
Step 1 of 2: glutamate 5-kinase (EC 2.7.2.11). Genes: proB (EHQ49_13930, A0A4R9JD81)
  L-glutamate + ATP = L-glutamyl 5-phosphate + ADP [RHEA:14877]
Step 2 of 2: glutamate-5-semialdehyde dehydrogenase (EC 1.2.1.41). Genes: proA (EHQ49_13925, A0A4V3JNY6)
  L-glutamate 5-semialdehyde + phosphate + NADP(+) = L-glutamyl 5-phosphate + NADPH + H(+) [RHEA:19541]

Sub-pathway: L-proline from L-glutamate 5-semialdehyde
Step 1 of 1: pyrroline-5-carboxylate reductase (EC 1.5.1.2). Genes: proC (EHQ49_16150, A0A4R9JE15)
  L-proline + NAD(+) = (S)-1-pyrroline-5-carboxylate + NADH + 2 H(+) [RHEA:14105]
  L-proline + NADP(+) = (S)-1-pyrroline-5-carboxylate + NADPH + 2 H(+) [RHEA:14109]

Not placed at a step:
Other members. Genes: rocD (EHQ49_17935, A0A4R9J4S2)
